Isopentenyl diphosphate biosynthesis via DXP pathway in Ruegeria atlantica

Class: Isoprenoid biosynthesis. Proteins placed by automatic annotation (unreviewed entries).

Sub-pathway: isopentenyl diphosphate from 1-deoxy-D-xylulose 5-phosphate
Step 1 of 6: 1-deoxy-D-xylulose-5-phosphate reductoisomerase (EC 1.1.1.267). Genes: dxr (RUM4293_00318, A0A0P1E1M2)
  2-C-methyl-D-erythritol 4-phosphate + NADP(+) = 1-deoxy-D-xylulose 5-phosphate + NADPH + H(+) [RHEA:13717]
Step 3 of 6: 4-(cytidine 5'-diphospho)-2-C-methyl-D-erythritol kinase (EC 2.7.1.148). Genes: ispE (RUM4293_02459, A0A0N7LNW6)
  4-CDP-2-C-methyl-D-erythritol + ATP = 4-CDP-2-C-methyl-D-erythritol 2-phosphate + ADP + H(+) [RHEA:18437]
Step 4 of 6: 2-C-methyl-D-erythritol 2,4-cyclodiphosphate synthase (EC 4.6.1.12); 2-C-methyl-D-erythritol 4-phosphate cytidylyltransferase (EC 2.7.7.60). Genes: ispF (RUM4293_00608, A0A0P1E1D6)
  4-CDP-2-C-methyl-D-erythritol 2-phosphate = 2-C-methyl-D-erythritol 2,4-cyclic diphosphate + CMP [RHEA:23864]
  2-C-methyl-D-erythritol 4-phosphate + CTP + H(+) = 4-CDP-2-C-methyl-D-erythritol + diphosphate [RHEA:13429]
Step 5 of 6: (E)-4-hydroxy-3-methylbut-2-enyl-diphosphate synthase (flavodoxin) (EC 1.17.7.3). Genes: ispG (RUM4293_02892, A0A0P1ENT6)
  (2E)-4-hydroxy-3-methylbut-2-enyl diphosphate + oxidized [flavodoxin] + H2O + 2 H(+) = 2-C-methyl-D-erythritol 2,4-cyclic diphosphate + reduced [flavodoxin] [RHEA:43604]
Step 6 of 6: 4-hydroxy-3-methylbut-2-enyl diphosphate reductase (EC 1.17.7.4). Genes: ispH (RUM4293_02142, A0A0P1E5L1)
  dimethylallyl diphosphate + 2 oxidized [2Fe-2S]-[ferredoxin] + H2O = (2E)-4-hydroxy-3-methylbut-2-enyl diphosphate + 2 reduced [2Fe-2S]-[ferredoxin] + 2 H(+) [RHEA:24825]
  isopentenyl diphosphate + 2 oxidized [2Fe-2S]-[ferredoxin] + H2O = (2E)-4-hydroxy-3-methylbut-2-enyl diphosphate + 2 reduced [2Fe-2S]-[ferredoxin] + 2 H(+) [RHEA:24488]
